L-phenylalanine biosynthesis in Streptomyces laurentii

Class: Amino-acid biosynthesis. Proteins placed by automatic annotation (unreviewed entries).

Sub-pathway: phenylpyruvate from prephenate
Step 1 of 1: prephenate dehydratase (EC 4.2.1.51). Genes: SLA_3761 (A0A160P1U8)
  prephenate + H(+) = 3-phenylpyruvate + CO2 + H2O [RHEA:21648]
